# Nicotinate and nicotinamide metabolism - Mesoplasma entomophilum
KEGG pathway ment00760
Organism: Mesoplasma entomophilum (Prokaryotes > Bacteria > Mycoplasmatota > Mesoplasma)
Derived from the reference map by orthology, which does not show that the pathway is active here.
Only part of this genome's gene assignments is listed here.
Class: Metabolism > Metabolism of cofactors and vitamins

Reactions
  Nicotinate D-ribonucleotide <=> Deamino-NAD+. ATP + Nicotinate D-ribonucleotide <=> Diphosphate + Deamino-NAD+ (R03005, EC 2.7.7.18). Catalysed by nicotinate-nucleotide adenylyltransferase: nadD (CS528_01995).
  Deamino-NAD+ => NAD+. ATP + Deamino-NAD+ + Ammonia <=> AMP + Diphosphate + NAD+ (R00189, EC 6.3.1.5). Catalysed by NAD+ synthase: nadE (CS528_02995).
  Nicotinate D-ribonucleoside <=> Nicotinate. Nicotinate D-ribonucleoside + Orthophosphate <=> Nicotinate + alpha-D-Ribose 1-phosphate + H+ (R02295, EC 2.4.2.1). Catalysed by purine-nucleoside phosphorylase: deoD (CS528_03680).
  Nicotinamide D-ribonucleotide <=> NAD+. ATP + Nicotinamide D-ribonucleotide <=> Diphosphate + NAD+ (R00137, EC 2.7.7.18). Catalysed by nicotinate-nucleotide adenylyltransferase: nadD.
  Nicotinamide-beta-riboside <=> Nicotinamide. Nicotinamide-beta-riboside + Orthophosphate <=> Nicotinamide + alpha-D-Ribose 1-phosphate (R02294, EC 2.4.2.1). Catalysed by purine-nucleoside phosphorylase: deoD.
